One subsystem of EMBL GEMs Mesorhizobium alhagi CCNWXJ12 2, a genome-scale metabolic model of Mesorhizobium alhagi CCNWXJ12 2: 3 reactions and 6 genes.
The model file names no subsystems; reactions are grouped by the subsystem or pathway that their identifiers have in BiGG, VMH, KEGG or MetaCyc, so a group may be only a fragment of its pathway.

reaction | equation | compartment | EC | gene rule | PMID
Pyruvate carboxylase | ATP + Bicarbonate + Pyruvate → ADP + H+ + Oxaloacetate + Phosphate | cytosol | 6.4.1.1 | WP_008834746.1 | -
Pyruvate dehydrogenase (dihydrolipoamide dehydrogenase) reversible | Nicotinamide adenine dinucleotide + Dihydrolipoamide → H+ + Nicotinamide adenine dinucleotide - reduced + Lipoamide | cytosol | 1.8.1.4 | WP_008833932.1 or WP_008834533.1 or WP_008838087.1 or WP_008840477.1 | -
Oxoglutarate dehydrogenase (lipoamide) | 2-Oxoglutarate + H+ + Lipoamide ⇌ CO2 + S Succinyldihydrolipoamide | cytosol | 1.2.4.2 | WP_008834529.1 | -

Genes: WP_008834529.1, WP_008834746.1, WP_008833932.1, WP_008834533.1, WP_008838087.1, WP_008840477.1

Subsystem: TCA cycle